Lipoprotein biosynthesis (diacylglyceryl transfer) in Maribacter algicola

Class: Protein modification. Proteins placed by automatic annotation (unreviewed entries).

Member: phosphatidylglycerol--prolipoprotein diacylglyceryl transferase (EC 2.5.1.145). Genes: lgt (DZC72_00800, A0A3R8RNC9)
  L-cysteinyl-[prolipoprotein] + a 1,2-diacyl-sn-glycero-3-phospho-(1'-sn-glycerol) = an S-1,2-diacyl-sn-glyceryl-L-cysteinyl-[prolipoprotein] + sn-glycerol 1-phosphate + H(+) [RHEA:56712]
